Cell wall organisation > hemicellulose > heteromannan
Coffea canephora, MapMan bin assignment (PLAZA 5.0)

Identifier: 21.2.3
Parent bin: Cell wall organisation > hemicellulose
Child terms with annotated genes: Cell wall organisation > hemicellulose > heteromannan > biosynthesis (16); Cell wall organisation > hemicellulose > heteromannan > modification and degradation (13)

Cell wall organisation > hemicellulose > heteromannan > biosynthesis (16):
Cc00_g16710, Cc01_g08230, Cc01_g09890, Cc02_g10270, Cc02_g17300, Cc03_g07460, Cc03_g16110, Cc04_g00340, Cc06_g04240, Cc06_g05120, Cc07_g07210, Cc07_g07220, Cc07_g07230, Cc07_g07240, Cc08_g03510, Cc09_g10930

Cell wall organisation > hemicellulose > heteromannan > modification and degradation (13):
Cc00_g30210, Cc02_g39080, Cc07_g09850, Cc06_g00320, Cc10_g02600, Cc08_g15810, Cc00_g08190, Cc01_g03520, Cc10_g16330, Cc00_g21980, Cc00_g23450, Cc01_g03410, Cc05_g07220
